Organism: Manihot esculenta
Source: MapMan bin assignment (MapMan store resource 540)

Genes assigned to this bin (1):
- LOC110629855 (beta-arabinofuranosyltransferase RAY1)

MapMan bin: Cell wall organisation > hemicellulose > arabinogalactan > biosynthesis > beta-1,3-arabinofuranosyltransferase (RAY)
Identifier: 21.2.5.1.4
Parent bin: Cell wall organisation > hemicellulose > arabinogalactan > biosynthesis
